Organism: Leptolinea tardivitalis. Proteins placed by automatic annotation (unreviewed entries).

Sub-pathway: carbamoyl phosphate from bicarbonate
Step 1 of 1: carbamoyl-phosphate synthase (glutamine-hydrolyzing) (EC 6.3.5.5). Genes: carA (ADM99_03625, A0A0P6XES9)
  hydrogencarbonate + L-glutamine + 2 ATP + H2O = carbamoyl phosphate + L-glutamate + 2 ADP + phosphate + 2 H(+) [RHEA:18633]
  L-glutamine + H2O = L-glutamate + NH4(+) [RHEA:15889]
Step 1 of 1: carbamoyl-phosphate synthase (glutamine-hydrolyzing) (EC 6.3.5.5); carbamoyl-phosphate synthase (ammonia) (EC 6.3.4.16). Genes: carB (ADM99_03620, A0A0P6WSV1)
  hydrogencarbonate + L-glutamine + 2 ATP + H2O = carbamoyl phosphate + L-glutamate + 2 ADP + phosphate + 2 H(+) [RHEA:18633]
  hydrogencarbonate + NH4(+) + 2 ATP = carbamoyl phosphate + 2 ADP + phosphate + 2 H(+) [RHEA:18029]

Sub-pathway: L-arginine from L-ornithine and carbamoyl phosphate
Step 2 of 3: argininosuccinate synthase (EC 6.3.4.5). Genes: argG (ADM99_15385, A0A0P6X6E5)
  L-citrulline + L-aspartate + ATP = 2-(N(omega)-L-arginino)succinate + AMP + diphosphate + H(+) [RHEA:10932]
Step 3 of 3: argininosuccinate lyase (EC 4.3.2.1). Genes: argH (ADM99_15390, A0A0P6WWM3)
  2-(N(omega)-L-arginino)succinate = fumarate + L-arginine [RHEA:24020]

Pathway: L-arginine biosynthesis (amino-acid biosynthesis) in Leptolinea tardivitalis.
